Glycerophospholipid metabolism - Amaranthus tricolor (tampala)
KEGG pathway atri00564
Organism: Amaranthus tricolor (tampala) (Eukaryotes > Plants > Eudicots > Amaranth family)
The steps and any description are KEGG's general ones. This genome's genes are matched to them by orthology.
Class: Metabolism > Lipid metabolism

Phosphatidylethanolamine (PE) biosynthesis, ethanolamine => PE (module M00092, complete in this genome):
1. Ethanolamine => Ethanolamine phosphate. ATP + Ethanolamine <=> ADP + Ethanolamine phosphate (R01468, EC 2.7.1.82). Catalysed by ethanolamine kinase: 130815385; choline/ethanolamine kinase: 130818853, 130810101.
2. Ethanolamine phosphate => CDP-ethanolamine. CTP + Ethanolamine phosphate <=> Diphosphate + CDP-ethanolamine (R02038, EC 2.7.7.14). Catalysed by ethanolamine-phosphate cytidylyltransferase: 130824469, 130826765.
3. CDP-ethanolamine => Phosphatidylethanolamine. CDP-ethanolamine + 1,2-Diacyl-sn-glycerol <=> CMP + Phosphatidylethanolamine (R02057, EC 2.7.8.1). Catalysed by ethanolaminephosphotransferase: 130821386.

Phosphatidylcholine (PC) biosynthesis, choline => PC (module M00090, partly present):
1. Choline => Choline phosphate. ATP + Choline <=> ADP + Choline phosphate (R01021, EC 2.7.1.32). Catalysed by choline/ethanolamine kinase: 130818853, 130810101.
2. Choline phosphate => CDP-choline. CTP + Choline phosphate <=> Diphosphate + CDP-choline (R01890, EC 2.7.7.15). Catalysed by choline-phosphate cytidylyltransferase: 130820200.
3. CDP-choline => Phosphatidylcholine. Reaction R01321. No gene is listed for this step.

Phosphatidylethanolamine (PE) biosynthesis, PA => PS => PE (module M00093, partly present):
1. Phosphatidate => CDP-diacylglycerol. CTP + Phosphatidate <=> Diphosphate + CDP-diacylglycerol (R01799, EC 2.7.7.41). Catalysed by phosphatidate cytidylyltransferase: 130818293, 130821327.
2. CDP-diacylglycerol => Phosphatidylserine. Reaction R01800. No gene is listed for this step.
3. Phosphatidylserine => Phosphatidylethanolamine. Phosphatidylserine <=> Phosphatidylethanolamine + CO2 (R02055, EC 4.1.1.65). Catalysed by phosphatidylserine decarboxylase: 130828312, 130801331.

Further reactions:
- Phosphatidyl-N-methylethanolamine => Phosphatidyl-N-dimethylethanolamine. S-Adenosyl-L-methionine + Phosphatidyl-N-methylethanolamine <=> S-Adenosyl-L-homocysteine + Phosphatidyl-N-dimethylethanolamine (R03424, EC 2.1.1.71). Catalysed by phosphatidyl-N-methylethanolamine N-methyltransferase: 130806419.
- Phosphatidyl-N-dimethylethanolamine => Phosphatidylcholine. S-Adenosyl-L-methionine + Phosphatidyl-N-dimethylethanolamine <=> S-Adenosyl-L-homocysteine + Phosphatidylcholine (R01320, EC 2.1.1.71). Catalysed by phosphatidyl-N-methylethanolamine N-methyltransferase: 130806419.
- Phosphatidylcholine => Phosphatidate. Phosphatidylcholine + H2O <=> Phosphatidate + Choline (R01310, EC 3.1.4.4). Catalysed by phospholipase D1/2: 130804890, 130804891, 130820736, 130808827, 130797490, 130809839, 130797941, 130811911, 130812634, 130814941, 130803246, 130817351, 130804101, 130817730; phospholipase D3/4: 130817486.
- Phosphatidate => 1,2-Diacyl-sn-glycerol. Phosphatidate + H2O <=> 1,2-Diacyl-sn-glycerol + Orthophosphate (R02239, EC 3.1.3.4). Catalysed by phosphatidate phosphatase LPIN: 130798025, 130827670, 130812703; diacylglycerol diphosphate phosphatase / phosphatidate phosphatase: 130821158, 130807896.
- 1,2-Diacyl-sn-glycerol => Phosphatidate. ATP + 1,2-Diacyl-sn-glycerol <=> ADP + Phosphatidate (R02240, EC 2.7.1.107). Catalysed by diacylglycerol kinase (ATP): 130805747, 130824519, 130798631, 130828186, 130814703, 130817607.
- Phosphatidylcholine => Choline phosphate + 1,2-Diacyl-sn-glycerol. Phosphatidylcholine + H2O <=> 1,2-Diacyl-sn-glycerol + Choline phosphate (R01312, EC 3.1.4.3). Catalysed by phospholipase C: 130806855, 130796805, 130809753, 130809754, 130799941, 130814265.
- Phosphatidylcholine => 1-Acyl-sn-glycero-3-phosphocholine. Phosphatidylcholine + H2O <=> 1-Acyl-sn-glycero-3-phosphocholine + Fatty acid (R01315, EC 3.1.1.4). Catalysed by secretory phospholipase A2: 130824471; TAG lipase / steryl ester hydrolase / phospholipase A2 / LPA acyltransferase: 130820573, 130825704.
- 1-Acyl-sn-glycero-3-phosphocholine => Phosphatidylcholine. Acyl-CoA + 1-Acyl-sn-glycero-3-phosphocholine <=> CoA + Phosphatidylcholine (R01318, EC 2.3.1.23). Catalysed by lysophosphatidylcholine acyltransferase / lyso-PAF acetyltransferase: 130809844, 130798031; lysophospholipid acyltransferase: 130806556, 130825742.
- Phosphatidylcholine => 2-Acyl-sn-glycero-3-phosphocholine. Phosphatidylcholine + H2O <=> 2-Acyl-sn-glycero-3-phosphocholine + Fatty acid (R01316, EC 3.1.1.32). Catalysed by phospholipase A1: 130823808, 130797027.
- sn-Glycero-3-phosphocholine => sn-Glycerol 3-phosphate + Choline. sn-Glycero-3-phosphocholine + H2O <=> Choline + sn-Glycerol 3-phosphate (R01030, EC 3.1.4.46). Catalysed by glycerophosphoryl diester phosphodiesterase: 130798388, 130798390; glycerophosphodiester phosphodiesterase: 130823734, 130808703.
- sn-Glycerol 3-phosphate <=> Glycerone phosphate. sn-Glycerol 3-phosphate + NAD+ <=> Glycerone phosphate + NADH + H+ (R00842, EC 1.1.1.8). Catalysed by glycerol-3-phosphate dehydrogenase (NAD+): 130818828, 130800698, 130813473, 130817310.
- 1-Acyl-sn-glycerol 3-phosphate => Phosphatidate. Phosphatidate + CoA <=> 1-Acyl-sn-glycerol 3-phosphate + Acyl-CoA (R02241, EC 2.3.1.51). Catalysed by 1-acyl-sn-glycerol-3-phosphate acyltransferase: 130804041; lysocardiolipin and lysophospholipid acyltransferase: 130828541, 130828568; lysophospholipid acyltransferase: 130806556, 130825742; lysophosphatidic acid acyltransferase / lysophosphatidylinositol acyltransferase: 130796857, 130826267, 130815539; TAG lipase / steryl ester hydrolase / phospholipase A2 / LPA acyltransferase: 130820573, 130825704.
- sn-Glycerol 3-phosphate <=> Glycerone phosphate. sn-Glycerol 3-phosphate + FAD <=> Glycerone phosphate + FADH2 (R00848, EC 1.1.5.3). Catalysed by glycerol-3-phosphate dehydrogenase: 130808963, 130797437.
- sn-Glycerol 3-phosphate => 1-Acyl-sn-glycerol 3-phosphate. sn-Glycerol 3-phosphate + Acyl-CoA <=> 1-Acyl-sn-glycerol 3-phosphate + CoA (R00851, EC 2.3.1.15). Catalysed by glycerol-3-phosphate O-acyltransferase: 130800833; glycerol-3-phosphate O-acyltransferase 3/4: 130805368, 130797752; glycerol-3-phosphate acyltransferase: 130805345, 130797973, 130811325, 130799782, 130800517, 130802741, 130803823.
- CDP-glycerol => sn-Glycerol 3-phosphate. CDP-glycerol + H2O <=> CMP + sn-Glycerol 3-phosphate (R00855, EC 3.6.1.16). Catalysed by manganese-dependent ADP-ribose/CDP-alcohol diphosphatase: 130813009.
- Acyl-CoA + sn-Glycerol 3-phosphate => 2-Acyl-sn-glycerol 3-phosphate. sn-Glycerol 3-phosphate + Acyl-CoA <=> 2-Acyl-sn-glycerol 3-phosphate + CoA (R06872, EC 2.3.1.198). Catalysed by glycerol-3-phosphate acyltransferase: 130805345, 130797973, 130811325, 130799782, 130800517, 130802741, 130803823.
- Phosphatidylserine => 2-Acyl-sn-glycero-3-phosphoserine. Phosphatidylserine + H2O <=> 2-Acyl-sn-glycero-3-phosphoserine + Fatty acid (R04034, EC 3.1.1.32). Catalysed by phospholipase A1: 130823808, 130797027.
- 2-Acyl-sn-glycero-3-phosphocholine => sn-Glycero-3-phosphocholine. 2-Acyl-sn-glycero-3-phosphocholine + H2O <=> sn-Glycero-3-phosphocholine + Fatty acid (R02747, EC 3.1.1.5). Catalysed by lysophospholipase II: 130826578, 130800922, 130815394, 130817521.
- Phosphatidylethanolamine => Phosphatidate. Phosphatidylethanolamine + H2O <=> Ethanolamine + Phosphatidate (R02051, EC 3.1.4.4). Catalysed by phospholipase D1/2: 130804890, 130804891, 130820736, 130808827, 130797490, 130809839, 130797941, 130811911, 130812634, 130814941, 130803246, 130817351, 130804101, 130817730; phospholipase D3/4: 130817486.
- Phosphatidylethanolamine => Ethanolamine phosphate + 1,2-Diacyl-sn-glycerol. Phosphatidylethanolamine + H2O <=> 1,2-Diacyl-sn-glycerol + Ethanolamine phosphate (R02052, EC 3.1.4.3). Catalysed by phospholipase C: 130806855, 130796805, 130809753, 130809754, 130799941, 130814265.
- Ethanolamine phosphate => N-Methylethanolamine phosphate. S-Adenosyl-L-methionine + Ethanolamine phosphate <=> S-Adenosyl-L-homocysteine + N-Methylethanolamine phosphate (R02037, EC 2.1.1.103). Catalysed by phosphoethanolamine N-methyltransferase: 130797582, 130801590.
- N-Methylethanolamine phosphate => Phosphodimethylethanolamine. S-Adenosyl-L-methionine + N-Methylethanolamine phosphate <=> S-Adenosyl-L-homocysteine + Phosphodimethylethanolamine (R06868, EC 2.1.1.103). Catalysed by phosphoethanolamine N-methyltransferase: 130797582, 130801590.
- Phosphodimethylethanolamine => Choline phosphate. S-Adenosyl-L-methionine + Phosphodimethylethanolamine <=> S-Adenosyl-L-homocysteine + Choline phosphate (R06869, EC 2.1.1.103). Catalysed by phosphoethanolamine N-methyltransferase: 130797582, 130801590.
- Phosphatidylethanolamine => 1-Acyl-sn-glycero-3-phosphoethanolamine. Phosphatidylethanolamine + H2O <=> 1-Acyl-sn-glycero-3-phosphoethanolamine + Fatty acid (R02053, EC 3.1.1.4). Catalysed by secretory phospholipase A2: 130824471; TAG lipase / steryl ester hydrolase / phospholipase A2 / LPA acyltransferase: 130820573, 130825704.
- sn-Glycero-3-phosphoethanolamine => Ethanolamine + sn-Glycerol 3-phosphate. sn-Glycero-3-phosphoethanolamine + H2O <=> Ethanolamine + sn-Glycerol 3-phosphate (R01470, EC 3.1.4.46). Catalysed by glycerophosphoryl diester phosphodiesterase: 130798388, 130798390; glycerophosphodiester phosphodiesterase: 130823734, 130808703.
- 1-Acyl-sn-glycero-3-phosphoethanolamine => Phosphatidylethanolamine. Phosphatidylethanolamine + CoA <=> 1-Acyl-sn-glycero-3-phosphoethanolamine + Acyl-CoA (R04480, EC 2.3.1.23). Catalysed by lysophospholipid acyltransferase: 130806556, 130825742.
- Phosphatidylethanolamine => 2-Acyl-sn-glycero-3-phosphoethanolamine. Phosphatidylethanolamine + H2O <=> 2-Acyl-sn-glycero-3-phosphoethanolamine + Fatty acid (R02054, EC 3.1.1.32). Catalysed by phospholipase A1: 130823808, 130797027.
- 2-Acyl-sn-glycero-3-phosphoethanolamine => sn-Glycero-3-phosphoethanolamine. 2-Acyl-sn-glycero-3-phosphoethanolamine + H2O <=> Fatty acid + sn-Glycero-3-phosphoethanolamine (R03417, EC 3.1.1.5). Catalysed by lysophospholipase II: 130826578, 130800922, 130815394, 130817521.
- Phosphatidylethanolamine => Phosphatidylserine. Phosphatidylethanolamine + L-Serine <=> Phosphatidylserine + Ethanolamine (R07376, EC 2.7.8.29). Catalysed by phosphatidylserine synthase 2: 130810165.
- CDP-diacylglycerol => Phosphatidylglycerophosphate. CDP-diacylglycerol + sn-Glycerol 3-phosphate <=> CMP + Phosphatidylglycerophosphate (R01801, EC 2.7.8.5). Catalysed by CDP-diacylglycerol---glycerol-3-phosphate 3-phosphatidyltransferase: 130802685.
- Phosphatidylglycerophosphate => Phosphatidylglycerol. Phosphatidylglycerophosphate + H2O <=> Phosphatidylglycerol + Orthophosphate (R02029, EC 3.1.3.27). Catalysed by phosphatidylglycerophosphatase: 130817867.
- Phosphatidylglycerol => 1,2-Diacyl-sn-glycerol + 1,2-Diacyl-sn-glycerol. Phosphatidylglycerol + H2O <=> 1,2-Diacyl-sn-glycerol + sn-Glycerol 3-phosphate (R02027, EC 3.1.4.3). Catalysed by phospholipase C: 130806855, 130796805, 130809753, 130809754, 130799941, 130814265.
- CDP-diacylglycerol + Phosphatidylglycerol => Cardiolipin. Phosphatidylglycerol + CDP-diacylglycerol <=> Cardiolipin + CMP (R02030, EC 2.7.8.41). Catalysed by cardiolipin synthase (CMP-forming): 130824063.
- Monolysocardiolipin => Cardiolipin. Acyl-CoA + Monolysocardiolipin <=> CoA + Cardiolipin (R09037, EC 2.3.1.-). Catalysed by monolysocardiolipin acyltransferase: 130823804, 130817957; lysocardiolipin and lysophospholipid acyltransferase: 130828541, 130828568.
- CDP-diacylglycerol => 1-Phosphatidyl-D-myo-inositol. CDP-diacylglycerol + myo-Inositol <=> CMP + 1-Phosphatidyl-D-myo-inositol (R01802, EC 2.7.8.11). Catalysed by CDP-diacylglycerol--inositol 3-phosphatidyltransferase: 130798742, 130802765.
- 1-Acylglycerophosphoinositol => 1-Phosphatidyl-D-myo-inositol. Acyl-CoA + 1-Acylglycerophosphoinositol <=> CoA + 1-Phosphatidyl-D-myo-inositol (R09034, EC 2.3.1.-). Catalysed by lysocardiolipin and lysophospholipid acyltransferase: 130828541, 130828568; lysophospholipid acyltransferase: 130806556, 130825742; lysophosphatidic acid acyltransferase / lysophosphatidylinositol acyltransferase: 130796857, 130826267, 130815539.
- 1-Acyl-sn-glycero-3-phosphoserine => Phosphatidylserine. Acyl-CoA + 1-Acyl-sn-glycero-3-phosphoserine <=> CoA + Phosphatidylserine (R09035, EC 2.3.1.-). Catalysed by lysophospholipid acyltransferase: 130806556, 130825742.
- 1-Acyl-sn-glycero-3-phosphoglycerol => Phosphatidylglycerol. Acyl-CoA + 1-Acyl-sn-glycero-3-phosphoglycerol <=> CoA + Phosphatidylglycerol (R09036, EC 2.3.1.-). Catalysed by lysophosphatidylcholine acyltransferase / lyso-PAF acetyltransferase: 130809844, 130798031; lysocardiolipin and lysophospholipid acyltransferase: 130828541, 130828568; lysophospholipid acyltransferase: 130806556, 130825742.
- L-Serine => Ethanolamine. L-Serine <=> Ethanolamine + CO2 (R12757, EC 4.1.1.-). Catalysed by serine decarboxylase: 130807780, 130807782, 130808073, 130797491, 130810156.

Modules complete in this genome:
- Phosphatidylethanolamine (PE) biosynthesis, ethanolamine => PE (M00092)
